Propanoyl-CoA degradation in Oceanibacterium hippocampi

Class: Metabolic intermediate metabolism. Proteins placed by automatic annotation (unreviewed entries).

Sub-pathway: succinyl-CoA from propanoyl-CoA
Step 1 of 3: propionyl-CoA carboxylase (EC 6.4.1.3). Genes: accA1_2 (OCH7691_01718, A0A1Y5SGZ7)
  propanoyl-CoA + hydrogencarbonate + ATP = (S)-methylmalonyl-CoA + ADP + phosphate + H(+) [RHEA:23720]
